A KEGG organism pathway
Organism: Gloeophyllum trabeum (Eukaryotes > Fungi > Basidiomycetes > Agaricomycetes)
Projected from a reference pathway through KEGG orthologs, so not all of it need apply to this organism.

## Reaction sequence 1
Step 1: L-Glutamine => Carbamoyl phosphate. 2 ATP + L-Glutamine + HCO3- + H2O <=> 2 ADP + Orthophosphate + L-Glutamate + Carbamoyl phosphate (R00575, EC 6.3.5.5). Catalysed by carbamoyl-phosphate synthase large subunit: GLOTRDRAFT_76371; carbamoyl-phosphate synthase small subunit: GLOTRDRAFT_110530; carbamoyl-phosphate synthase / aspartate carbamoyltransferase: GLOTRDRAFT_63880.
Step 2: Carbamoyl phosphate => N-Carbamoyl-L-aspartate. Carbamoyl phosphate + L-Aspartate <=> Orthophosphate + N-Carbamoyl-L-aspartate (R01397, EC 2.1.3.2). Catalysed by carbamoyl-phosphate synthase / aspartate carbamoyltransferase: GLOTRDRAFT_63880.
Step 3: N-Carbamoyl-L-aspartate <=> (S)-Dihydroorotate. (S)-Dihydroorotate + H2O <=> N-Carbamoyl-L-aspartate (R01993, EC 3.5.2.3). Catalysed by dihydroorotase: GLOTRDRAFT_70749.
Step 4: (S)-Dihydroorotate <=> Orotate. (S)-Dihydroorotate + Fumarate <=> Orotate + Succinate (R01867, EC 1.3.98.1). Catalysed by dihydroorotate dehydrogenase (fumarate): GLOTRDRAFT_69333. Alternatively: (S)-Dihydroorotate + Quinone <=> Orotate + Hydroquinone (R01868, EC 1.3.5.2). Catalysed by dihydroorotate dehydrogenase: GLOTRDRAFT_75640.
Step 5: Orotate + 5-Phospho-alpha-D-ribose 1-diphosphate <=> Orotidine 5'-phosphate. Orotidine 5'-phosphate + Diphosphate <=> Orotate + 5-Phospho-alpha-D-ribose 1-diphosphate (R01870, EC 2.4.2.10). Catalysed by orotate phosphoribosyltransferase: GLOTRDRAFT_78736.
Step 6: Orotidine 5'-phosphate => UMP. Orotidine 5'-phosphate <=> UMP + CO2 (R00965, EC 4.1.1.23). Catalysed by orotidine-5'-phosphate decarboxylase: GLOTRDRAFT_114165.

## Reaction sequence 2
Step 1: UDP => dUDP. dUDP + Thioredoxin disulfide + H2O <=> Thioredoxin + UDP (R02018, EC 1.17.4.1). Catalysed by ribonucleoside-diphosphate reductase subunit M1: GLOTRDRAFT_81543; ribonucleoside-diphosphate reductase subunit M2: GLOTRDRAFT_125614, GLOTRDRAFT_98350.
Step 2: dUDP <=> dUTP. ATP + dUDP <=> ADP + dUTP (R02331, EC 2.7.4.6). Catalysed by nucleoside-diphosphate kinase: GLOTRDRAFT_35371.
Step 3: dUTP => dUMP. dUTP + H2O <=> dUMP + Diphosphate (R02100, EC 3.6.1.23). Catalysed by dUTP diphosphatase: GLOTRDRAFT_55774.
Step 4: dUMP => dTMP. dUMP + 5,10-Methylenetetrahydrofolate <=> Dihydrofolate + dTMP (R02101, EC 2.1.1.45). Catalysed by thymidylate synthase: GLOTRDRAFT_116116.
Step 5: dTMP => dTDP. ATP + dTMP <=> ADP + dTDP (R02094, EC 2.7.4.9). Catalysed by dTMP kinase: GLOTRDRAFT_40078.
Step 6: dTDP <=> dTTP. ATP + dTDP <=> ADP + dTTP (R02093, EC 2.7.4.6). Catalysed by nucleoside-diphosphate kinase: GLOTRDRAFT_35371.

## Reaction sequence 3
Step 1: UMP <=> UDP. ATP + UMP <=> ADP + UDP (R00158, EC 2.7.4.14). Catalysed by UMP-CMP kinase: GLOTRDRAFT_110233.
Step 2: UDP <=> UTP. ATP + UDP <=> ADP + UTP (R00156, EC 2.7.4.6). Catalysed by nucleoside-diphosphate kinase: GLOTRDRAFT_35371.
Step 3: UTP => CTP. ATP + UTP + Ammonia <=> ADP + Orthophosphate + CTP (R00571, EC 6.3.4.2). Catalysed by CTP synthase: GLOTRDRAFT_45399. Alternatively: ATP + UTP + L-Glutamine + H2O <=> ADP + Orthophosphate + CTP + L-Glutamate (R00573, EC 6.3.4.2). Catalysed by CTP synthase: GLOTRDRAFT_45399.
Step 4: CTP <=> CDP. ATP + CDP <=> ADP + CTP (R00570, EC 2.7.4.6). Catalysed by nucleoside-diphosphate kinase: GLOTRDRAFT_35371.

## Reaction sequence 4
Step 1: ADP => dADP. dADP + Thioredoxin disulfide + H2O <=> Thioredoxin + ADP (R02017, EC 1.17.4.1). Catalysed by ribonucleoside-diphosphate reductase subunit M1: GLOTRDRAFT_81543; ribonucleoside-diphosphate reductase subunit M2: GLOTRDRAFT_125614, GLOTRDRAFT_98350.
Step 2: dADP => dATP. ATP + dADP <=> ADP + dATP (R01137, EC 2.7.4.6). Catalysed by nucleoside-diphosphate kinase: GLOTRDRAFT_35371.
Step 3: New starting compound: GDP => dGDP. dGDP + Thioredoxin disulfide + H2O <=> GDP + Thioredoxin (R02019, EC 1.17.4.1). Catalysed by ribonucleoside-diphosphate reductase subunit M1: GLOTRDRAFT_81543; ribonucleoside-diphosphate reductase subunit M2: GLOTRDRAFT_125614, GLOTRDRAFT_98350.
Step 4: dGDP => dGTP. ATP + dGDP <=> ADP + dGTP (R01857, EC 2.7.4.6). Catalysed by nucleoside-diphosphate kinase: GLOTRDRAFT_35371.
Step 5: New starting compound: CDP => dCDP. dCDP + Thioredoxin disulfide + H2O <=> Thioredoxin + CDP (R02024, EC 1.17.4.1). Catalysed by ribonucleoside-diphosphate reductase subunit M1: GLOTRDRAFT_81543; ribonucleoside-diphosphate reductase subunit M2: GLOTRDRAFT_125614, GLOTRDRAFT_98350.
Step 6: dCDP <=> dCTP. ATP + dCDP <=> ADP + dCTP (R02326, EC 2.7.4.6). Catalysed by nucleoside-diphosphate kinase: GLOTRDRAFT_35371.
Step 7: New starting compound: UDP => dUDP. Reaction R02018 (GLOTRDRAFT_81543, GLOTRDRAFT_125614, GLOTRDRAFT_98350), as in step 1 of reaction sequence 2.
Step 8: dUDP <=> dUTP. Reaction R02331 (GLOTRDRAFT_35371), as in step 2 of reaction sequence 2.

## Further reactions
- 5,6-Dihydrouracil <=> 3-Ureidopropionate. 5,6-Dihydrouracil + H2O <=> 3-Ureidopropionate (R02269, EC 3.5.2.2). Catalysed by dihydropyrimidinase: GLOTRDRAFT_81046.
- (R)-5,6-Dihydrothymine <=> (R)-3-Ureidoisobutyrate. (R)-5,6-Dihydrothymine + H2O <=> (R)-3-Ureidoisobutyrate (R03055, EC 3.5.2.2). Catalysed by dihydropyrimidinase: GLOTRDRAFT_81046.
- 3-Oxopropanoate => 3-Hydroxypropanoate. 3-Hydroxypropanoate + NADP+ <=> 3-Oxopropanoate + NADPH + H+ (R09289, EC 1.1.1.-). Catalysed by 3-hydroxy acid dehydrogenase / malonic semialdehyde reductase: GLOTRDRAFT_56795.
- Uracil => UMP. UMP + Diphosphate <=> Uracil + 5-Phospho-alpha-D-ribose 1-diphosphate (R00966, EC 2.4.2.9). Catalysed by uracil phosphoribosyltransferase: GLOTRDRAFT_55252, GLOTRDRAFT_56005.
- UMP => Uridine. UMP + H2O <=> Uridine + Orthophosphate (R00963, EC 3.1.3.5). Catalysed by 5'-nucleotidase: GLOTRDRAFT_104166; 5'/3'-nucleotidase: GLOTRDRAFT_24456, GLOTRDRAFT_41625, GLOTRDRAFT_79925.
- Uridine => UMP. ATP + Uridine <=> ADP + UMP (R00964, EC 2.7.1.48). Catalysed by uridine kinase: GLOTRDRAFT_62763.
- Uracil <=> Pseudouridine 5'-phosphate. Uracil + D-Ribose 5-phosphate <=> Pseudouridine 5'-phosphate + H2O (R01055, EC 4.2.1.70). Catalysed by pseudouridylate synthase / pseudouridine kinase: GLOTRDRAFT_68417.
- Uridine => UMP. UTP + Uridine <=> UDP + UMP (R00967). Catalysed by uridine kinase: GLOTRDRAFT_62763.
- Uridine => UMP. GTP + Uridine <=> GDP + UMP (R00968, EC 2.7.1.48). Catalysed by uridine kinase: GLOTRDRAFT_62763.
- Uridine => UMP. ITP + Uridine <=> IDP + UMP (R00970). Catalysed by uridine kinase: GLOTRDRAFT_62763.
- Uridine <=> Uracil. Uridine + Orthophosphate <=> Uracil + alpha-D-Ribose 1-phosphate (R01876, EC 2.4.2.3). Catalysed by uridine phosphorylase: GLOTRDRAFT_32797.
- Uridine => UMP. dGTP + Uridine <=> dGDP + UMP (R01880). Catalysed by uridine kinase: GLOTRDRAFT_62763.
- Uridine => UMP. dTTP + Uridine <=> dTDP + UMP (R02097). Catalysed by uridine kinase: GLOTRDRAFT_62763.
- Uridine => UMP. dCTP + Uridine <=> dCDP + UMP (R02327). Catalysed by uridine kinase: GLOTRDRAFT_62763.
- Uridine => UMP. dUTP + Uridine <=> dUDP + UMP (R02332). Catalysed by uridine kinase: GLOTRDRAFT_62763.
- UDP => UMP. UDP + H2O <=> UMP + Orthophosphate (R00155, EC 3.6.1.5). Catalysed by Golgi apyrase: GLOTRDRAFT_114425.
- dUMP => dUDP. ATP + dUMP <=> ADP + dUDP (R02098, EC 2.7.4.9). Catalysed by dTMP kinase: GLOTRDRAFT_40078.
- dUMP => Deoxyuridine. dUMP + H2O <=> Deoxyuridine + Orthophosphate (R02102, EC 3.1.3.5, 3.1.3.89). Catalysed by 5'-nucleotidase: GLOTRDRAFT_104166; 5'/3'-nucleotidase: GLOTRDRAFT_24456, GLOTRDRAFT_41625, GLOTRDRAFT_79925; 5'-deoxynucleotidase: GLOTRDRAFT_105494.
- Deoxyuridine <=> Uracil. Deoxyuridine + Orthophosphate <=> Uracil + 2-Deoxy-D-ribose 1-phosphate (R02484, EC 2.4.2.3). Catalysed by uridine phosphorylase: GLOTRDRAFT_32797.
- dTMP => Thymidine. dTMP + H2O <=> Thymidine + Orthophosphate (R01569, EC 3.1.3.5, 3.1.3.89). Catalysed by 5'-nucleotidase: GLOTRDRAFT_104166; 5'/3'-nucleotidase: GLOTRDRAFT_24456, GLOTRDRAFT_41625, GLOTRDRAFT_79925; 5'-deoxynucleotidase: GLOTRDRAFT_105494.
- dTDP => dTMP. dTDP + H2O <=> dTMP + Orthophosphate (R02092, EC 3.6.1.5). Catalysed by Golgi apyrase: GLOTRDRAFT_114425.
- dTTP => dTDP. dTTP + H2O <=> dTDP + Orthophosphate (R02095, EC 3.6.1.5). Catalysed by Golgi apyrase: GLOTRDRAFT_114425.
- UTP => UDP. UTP + H2O <=> UDP + Orthophosphate (R00159, EC 3.6.1.5). Catalysed by Golgi apyrase: GLOTRDRAFT_114425.
- Cytosine => Uracil. Cytosine + H2O <=> Uracil + Ammonia (R00974, EC 3.5.4.1). Catalysed by cytosine/creatinine deaminase: GLOTRDRAFT_109402.
- Cytidine => CMP. ATP + Cytidine <=> ADP + CMP (R00513, EC 2.7.1.48). Catalysed by uridine kinase: GLOTRDRAFT_62763.
- CMP => Cytidine. CMP + H2O <=> Cytidine + Orthophosphate (R00511, EC 3.1.3.5). Catalysed by 5'-nucleotidase: GLOTRDRAFT_104166; 5'/3'-nucleotidase: GLOTRDRAFT_24456, GLOTRDRAFT_41625, GLOTRDRAFT_79925.
- Cytidine => CMP. UTP + Cytidine <=> UDP + CMP (R00516). Catalysed by uridine kinase: GLOTRDRAFT_62763.
- CMP <=> CDP. ATP + CMP <=> ADP + CDP (R00512, EC 2.7.4.14). Catalysed by UMP-CMP kinase: GLOTRDRAFT_110233.
- CDP => CMP. CDP + H2O <=> CMP + Orthophosphate (R00514, EC 3.6.1.5). Catalysed by Golgi apyrase: GLOTRDRAFT_114425.
- dCMP => Deoxycytidine. dCMP + H2O <=> Deoxycytidine + Orthophosphate (R01664, EC 3.1.3.5, 3.1.3.89). Catalysed by 5'-nucleotidase: GLOTRDRAFT_104166; 5'/3'-nucleotidase: GLOTRDRAFT_24456, GLOTRDRAFT_41625, GLOTRDRAFT_79925; 5'-deoxynucleotidase: GLOTRDRAFT_105494.
- dCMP <=> dCDP. ATP + dCMP <=> ADP + dCDP (R01665, EC 2.7.4.14). Catalysed by UMP-CMP kinase: GLOTRDRAFT_110233.
- 2'-Deoxy-5-hydroxymethylcytidine-5'-diphosphate => 2'-Deoxy-5-hydroxymethylcytidine-5'-triphosphate. 2'-Deoxy-5-hydroxymethylcytidine-5'-diphosphate + ATP <=> 2'-Deoxy-5-hydroxymethylcytidine-5'-triphosphate + ADP (R00139, EC 2.7.4.6). Catalysed by nucleoside-diphosphate kinase: GLOTRDRAFT_35371.
- Deoxycytidine => Deoxyuridine. Deoxycytidine + H2O <=> Deoxyuridine + Ammonia (R02485, EC 3.5.4.5). Catalysed by cytidine deaminase: GLOTRDRAFT_115562.
- Cytidine => CMP. GTP + Cytidine <=> GDP + CMP (R00517, EC 2.7.1.48). Catalysed by uridine kinase: GLOTRDRAFT_62763.
- Cytidine => CMP. dATP + Cytidine <=> dADP + CMP (R01548). Catalysed by uridine kinase: GLOTRDRAFT_62763.
- Cytidine => Uridine. Cytidine + H2O <=> Uridine + Ammonia (R01878, EC 3.5.4.5). Catalysed by cytidine deaminase: GLOTRDRAFT_115562.
- Cytidine => CMP. dGTP + Cytidine <=> dGDP + CMP (R02091). Catalysed by uridine kinase: GLOTRDRAFT_62763.
- Cytidine => CMP. dCTP + Cytidine <=> dCDP + CMP (R02371). Catalysed by uridine kinase: GLOTRDRAFT_62763.
- Cytidine => CMP. dUTP + Cytidine <=> dUDP + CMP (R02372). Catalysed by uridine kinase: GLOTRDRAFT_62763.
- CTP => CDP. CTP + H2O <=> CDP + Orthophosphate (R00569, EC 3.6.1.5). Catalysed by Golgi apyrase: GLOTRDRAFT_114425.
- P1,P4-Bis(5'-uridyl) tetraphosphate => UTP. P1,P4-Bis(5'-uridyl) tetraphosphate + H2O <=> UTP + UMP (R00969, EC 3.6.1.17). Catalysed by bis(5'-nucleosidyl)-tetraphosphatase: GLOTRDRAFT_49751.
- 5-Methylcytosine => Thymine. 5-Methylcytosine + H2O <=> Thymine + Ammonia (R01411, EC 3.5.4.1). Catalysed by cytosine/creatinine deaminase: GLOTRDRAFT_109402.
- Pseudouridine => Pseudouridine 5'-phosphate. ATP + Pseudouridine <=> ADP + Pseudouridine 5'-phosphate (R03315, EC 2.7.1.83). Catalysed by pseudouridylate synthase / pseudouridine kinase: GLOTRDRAFT_68417.
- 3'-UMP => Uridine. 3'-UMP + H2O <=> Uridine + Orthophosphate (R01877, EC 3.1.3.6). Catalysed by 5'/3'-nucleotidase: GLOTRDRAFT_24456, GLOTRDRAFT_41625, GLOTRDRAFT_79925.
- 3'-CMP => Cytidine. 3'-CMP + H2O <=> Cytidine + Orthophosphate (R02370, EC 3.1.3.6). Catalysed by 5'/3'-nucleotidase: GLOTRDRAFT_24456, GLOTRDRAFT_41625, GLOTRDRAFT_79925.

This pathway is Pyrimidine metabolism - Gloeophyllum trabeum.
KEGG pathway gtr00240
Class: Metabolism > Nucleotide metabolism

## Modules complete in this genome
- De novo pyrimidine biosynthesis, glutamine (+ PRPP) => UMP (M00051)
- Pyrimidine ribonucleotide biosynthesis, UMP => UDP/UTP,CDP/CTP (M00052)
- Deoxyribonucleotide biosynthesis, ADP/GDP/CDP/UDP => dATP/dGTP/dCTP/dUTP (M00053)
- Pyrimidine deoxyribonucleotide biosynthesis, UDP => dTTP (M00938)
